Siroheme biosynthesis in Halalkalibacter akibai JCM 9157

Class: Porphyrin-containing compound metabolism. Proteins placed by automatic annotation (unreviewed entries).

Sub-pathway: sirohydrochlorin from precorrin-2
Step 1 of 1: precorrin-2 dehydrogenase (EC 1.3.1.76). Genes: JCM9157_523 (W4QQB6)
  precorrin-2 + NAD(+) = sirohydrochlorin + NADH + 2 H(+) [RHEA:15613]
